Protein lipoylation via endogenous pathway in Falsirhodobacter algicola

Class: Protein modification. Proteins placed by automatic annotation (unreviewed entries).

Sub-pathway: protein N(6)-(lipoyl)lysine from octanoyl-[acyl-carrier-protein]
Step 1 of 2: lipoyl(octanoyl) transferase (EC 2.3.1.181). Genes: lipB (GR316_00760, A0A8J8MR07)
  octanoyl-[ACP] + L-lysyl-[protein] = N(6)-octanoyl-L-lysyl-[protein] + holo-[ACP] + H(+) [RHEA:17665]
Step 2 of 2: lipoyl synthase (EC 2.8.1.8). Genes: lipA (GR316_01610, A0A8J8SK44)
  [[Fe-S] cluster scaffold protein carrying a second [4Fe-4S](2+) cluster] + N(6)-octanoyl-L-lysyl-[protein] + 2 oxidized [2Fe-2S]-[ferredoxin] + 2 S-adenosyl-L-methionine + 4 H(+) = [[Fe-S] cluster scaffold protein] + N(6)-[(R)-dihydrolipoyl]-L-lysyl-[protein] + 4 Fe(3+) + 2 hydrogen sulfide + 2 5'-deoxyadenosine + 2 L-methionine + 2 reduced [2Fe-2S]-[ferredoxin] [RHEA:16585]
